Phospholipid metabolism in Camarhynchus parvulus

Class: Lipid metabolism. Proteins placed by automatic annotation (unreviewed entries).

Member: phosphatidate phosphatase (EC 3.1.3.4); diacylglycerol diphosphate phosphatase (EC 3.6.1.75). Genes: PLPP4 (A0A8C3N256)
  a 1,2-diacyl-sn-glycero-3-phosphate + H2O = a 1,2-diacyl-sn-glycerol + phosphate [RHEA:27429]
  a 1,2-diacyl-sn-glycerol 3-diphosphate + H2O = a 1,2-diacyl-sn-glycero-3-phosphate + phosphate + H(+) [RHEA:27449]
  1-(9Z-octadecenoyl)-sn-glycero-3-phosphate + H2O = 1-(9Z-octadecenoyl)-sn-glycerol + phosphate [RHEA:39835]
  1,2-dioctanoyl-sn-glycero-3-phosphate + H2O = 1,2-dioctanoyl-sn-glycerol + phosphate [RHEA:42860]
  1,2-dioctanoyl-sn-glycero-3-diphosphate + H2O = 1,2-dioctanoyl-sn-glycero-3-phosphate + phosphate + H(+) [RHEA:42856]
Member: phosphatidate phosphatase (EC 3.1.3.4); diacylglycerol diphosphate phosphatase (EC 3.6.1.75); 2-lysophosphatidate phosphatase (EC 3.1.3.106). Genes: PLPP1 (A0A8C3NRR8)
  a 1,2-diacyl-sn-glycero-3-phosphate + H2O = a 1,2-diacyl-sn-glycerol + phosphate [RHEA:27429]
  an N-acylsphing-4-enine 1-phosphate + H2O = an N-acylsphing-4-enine + phosphate [RHEA:33743]
  N-(9Z-octadecenoyl)-ethanolamine phosphate + H2O = N-(9Z-octadecenoyl) ethanolamine + phosphate [RHEA:62160]
  a monoacyl-sn-glycero-3-phosphate + H2O = a monoacylglycerol + phosphate [RHEA:46736]
  sphing-4-enine 1-phosphate + H2O = sphing-4-enine + phosphate [RHEA:27518]
  1,2-dihexadecanoyl-sn-glycero-3-phosphate + H2O = 1,2-dihexadecanoyl-sn-glycerol + phosphate [RHEA:43236]
  N-(octanoyl)-sphing-4-enine-1-phosphate + H2O = N-octanoylsphing-4-enine + phosphate [RHEA:62040]
  1,2-di-(9Z-octadecenoyl)-sn-glycero-3-phosphate + H2O = 1,2-di-(9Z-octadecenoyl)-sn-glycerol + phosphate [RHEA:43244]
  (9Z)-octadecenoyl-sn-glycero-3-phosphate + H2O = (9Z-octadecenoyl)-glycerol + phosphate [RHEA:50884]
  1-(9Z-octadecenoyl)-sn-glycero-3-phosphate + H2O = 1-(9Z-octadecenoyl)-sn-glycerol + phosphate [RHEA:39835]
  a 1,2-diacyl-sn-glycerol 3-diphosphate + H2O = a 1,2-diacyl-sn-glycero-3-phosphate + phosphate + H(+) [RHEA:27449]
  1-hexadecanoyl-2-(9Z-octadecenoyl)-sn-glycero-3-phosphate + H2O = 1-hexadecanoyl-2-(9Z-octadecenoyl)-sn-glycerol + phosphate [RHEA:41255]
  a 1-acyl-sn-glycero-3-phosphate + H2O = a 1-acyl-sn-glycerol + phosphate [RHEA:33155]
Member: phosphatidate phosphatase (EC 3.1.3.4); diacylglycerol diphosphate phosphatase (EC 3.6.1.75); 2-lysophosphatidate phosphatase (EC 3.1.3.106). Genes: PLPP1 (A0A8C3NL41)
  a 1,2-diacyl-sn-glycero-3-phosphate + H2O = a 1,2-diacyl-sn-glycerol + phosphate [RHEA:27429]
  a monoacyl-sn-glycero-3-phosphate + H2O = a monoacylglycerol + phosphate [RHEA:46736]
  1,2-di-(9Z-octadecenoyl)-sn-glycero-3-phosphate + H2O = 1,2-di-(9Z-octadecenoyl)-sn-glycerol + phosphate [RHEA:43244]
  N-(9Z-octadecenoyl)-ethanolamine phosphate + H2O = N-(9Z-octadecenoyl) ethanolamine + phosphate [RHEA:62160]
  N-(octanoyl)-sphing-4-enine-1-phosphate + H2O = N-octanoylsphing-4-enine + phosphate [RHEA:62040]
  (9Z)-octadecenoyl-sn-glycero-3-phosphate + H2O = (9Z-octadecenoyl)-glycerol + phosphate [RHEA:50884]
  1,2-dihexadecanoyl-sn-glycero-3-phosphate + H2O = 1,2-dihexadecanoyl-sn-glycerol + phosphate [RHEA:43236]
  an N-acylsphing-4-enine 1-phosphate + H2O = an N-acylsphing-4-enine + phosphate [RHEA:33743]
  sphing-4-enine 1-phosphate + H2O = sphing-4-enine + phosphate [RHEA:27518]
  a 1,2-diacyl-sn-glycerol 3-diphosphate + H2O = a 1,2-diacyl-sn-glycero-3-phosphate + phosphate + H(+) [RHEA:27449]
  1-(9Z-octadecenoyl)-sn-glycero-3-phosphate + H2O = 1-(9Z-octadecenoyl)-sn-glycerol + phosphate [RHEA:39835]
  a 1-acyl-sn-glycero-3-phosphate + H2O = a 1-acyl-sn-glycerol + phosphate [RHEA:33155]
  1-hexadecanoyl-2-(9Z-octadecenoyl)-sn-glycero-3-phosphate + H2O = 1-hexadecanoyl-2-(9Z-octadecenoyl)-sn-glycerol + phosphate [RHEA:41255]
Member: phosphatidate phosphatase (EC 3.1.3.4); diacylglycerol diphosphate phosphatase (EC 3.6.1.75); 2-lysophosphatidate phosphatase (EC 3.1.3.106). Genes: PLPP1 (A0A8C3NL68)
  a 1,2-diacyl-sn-glycero-3-phosphate + H2O = a 1,2-diacyl-sn-glycerol + phosphate [RHEA:27429]
  N-(octanoyl)-sphing-4-enine-1-phosphate + H2O = N-octanoylsphing-4-enine + phosphate [RHEA:62040]
  sphing-4-enine 1-phosphate + H2O = sphing-4-enine + phosphate [RHEA:27518]
  a monoacyl-sn-glycero-3-phosphate + H2O = a monoacylglycerol + phosphate [RHEA:46736]
  (9Z)-octadecenoyl-sn-glycero-3-phosphate + H2O = (9Z-octadecenoyl)-glycerol + phosphate [RHEA:50884]
  an N-acylsphing-4-enine 1-phosphate + H2O = an N-acylsphing-4-enine + phosphate [RHEA:33743]
  1,2-dihexadecanoyl-sn-glycero-3-phosphate + H2O = 1,2-dihexadecanoyl-sn-glycerol + phosphate [RHEA:43236]
  1,2-di-(9Z-octadecenoyl)-sn-glycero-3-phosphate + H2O = 1,2-di-(9Z-octadecenoyl)-sn-glycerol + phosphate [RHEA:43244]
  N-(9Z-octadecenoyl)-ethanolamine phosphate + H2O = N-(9Z-octadecenoyl) ethanolamine + phosphate [RHEA:62160]
  a 1,2-diacyl-sn-glycerol 3-diphosphate + H2O = a 1,2-diacyl-sn-glycero-3-phosphate + phosphate + H(+) [RHEA:27449]
  1-(9Z-octadecenoyl)-sn-glycero-3-phosphate + H2O = 1-(9Z-octadecenoyl)-sn-glycerol + phosphate [RHEA:39835]
  1-hexadecanoyl-2-(9Z-octadecenoyl)-sn-glycero-3-phosphate + H2O = 1-hexadecanoyl-2-(9Z-octadecenoyl)-sn-glycerol + phosphate [RHEA:41255]
  a 1-acyl-sn-glycero-3-phosphate + H2O = a 1-acyl-sn-glycerol + phosphate [RHEA:33155]
Member: phosphatidate phosphatase (EC 3.1.3.4); diacylglycerol diphosphate phosphatase (EC 3.6.1.75); 2-lysophosphatidate phosphatase (EC 3.1.3.106). Genes: PLPP1 (A0A8C3NRV7)
  a 1,2-diacyl-sn-glycero-3-phosphate + H2O = a 1,2-diacyl-sn-glycerol + phosphate [RHEA:27429]
  N-(9Z-octadecenoyl)-ethanolamine phosphate + H2O = N-(9Z-octadecenoyl) ethanolamine + phosphate [RHEA:62160]
  1,2-di-(9Z-octadecenoyl)-sn-glycero-3-phosphate + H2O = 1,2-di-(9Z-octadecenoyl)-sn-glycerol + phosphate [RHEA:43244]
  a monoacyl-sn-glycero-3-phosphate + H2O = a monoacylglycerol + phosphate [RHEA:46736]
  an N-acylsphing-4-enine 1-phosphate + H2O = an N-acylsphing-4-enine + phosphate [RHEA:33743]
  1,2-dihexadecanoyl-sn-glycero-3-phosphate + H2O = 1,2-dihexadecanoyl-sn-glycerol + phosphate [RHEA:43236]
  N-(octanoyl)-sphing-4-enine-1-phosphate + H2O = N-octanoylsphing-4-enine + phosphate [RHEA:62040]
  (9Z)-octadecenoyl-sn-glycero-3-phosphate + H2O = (9Z-octadecenoyl)-glycerol + phosphate [RHEA:50884]
  sphing-4-enine 1-phosphate + H2O = sphing-4-enine + phosphate [RHEA:27518]
  1-(9Z-octadecenoyl)-sn-glycero-3-phosphate + H2O = 1-(9Z-octadecenoyl)-sn-glycerol + phosphate [RHEA:39835]
  a 1,2-diacyl-sn-glycerol 3-diphosphate + H2O = a 1,2-diacyl-sn-glycero-3-phosphate + phosphate + H(+) [RHEA:27449]
  a 1-acyl-sn-glycero-3-phosphate + H2O = a 1-acyl-sn-glycerol + phosphate [RHEA:33155]
  1-hexadecanoyl-2-(9Z-octadecenoyl)-sn-glycero-3-phosphate + H2O = 1-hexadecanoyl-2-(9Z-octadecenoyl)-sn-glycerol + phosphate [RHEA:41255]
Other members. Genes: LPCAT2 (A0A8C3MI78), ENSCPVG00000007046.2 (A0A8C3MQ55), PLPP5 (A0A8C3NJE1)
